Lipopolysaccharide biosynthesis in Usitatibacter rugosus

Class: Bacterial outer membrane biogenesis. Proteins placed by automatic annotation (unreviewed entries).

Member: 3-deoxy-8-phosphooctulonate synthase (EC 2.5.1.55). Genes: kdsA (DSM104443_03352, A0A6M4H370)
  D-arabinose 5-phosphate + phosphoenolpyruvate + H2O = 3-deoxy-alpha-D-manno-2-octulosonate-8-phosphate + phosphate [RHEA:14053]
